3-hydroxypropanoate cycle in Minicystis rosea
Subsystem of Minicystis-rosea (paromita98/RECONSTRUCTION-OF-GENOME-SCALE-METABOLIC-MODEL), a genome-scale metabolic model of Minicystis rosea. It holds 11 reactions and 18 genes.

- H+ + H2CO3 <=> CO2 + H2O in the cytosol. carbonate hydro-lyase (carbon-dioxide-forming) (EC 4.2.1.1), encoded by (NZ_CP016211_1_11260845_11261948 or NZ_CP016211_1_11920828_11922000) and NZ_CP016211_1_5600008_5598728. KEGG R00132, R10092; MetaNetX MNXR100482.
- NADP + CoA + 3-Oxopropanoate <=> H+ + NADPH + Malonyl-CoA in the cytosol. 3-oxopropanoate:NADP+ oxidoreductase (CoA-malonylating) (EC 1.2.1.18), encoded by NZ_CP016211_1_15299171_15297720. KEGG R00740; MetaNetX MNXR106663.
- L-methylmalonyl-CoA <=> Succinyl-CoA in the cytosol. (R)-Methylmalonyl-CoA CoA-carbonylmutase (EC 5.4.99.2), encoded by NZ_CP016211_1_1650871_1652901. KEGG R00833; MetaNetX MNXR101661.
- ATP + H2CO3 + Propionyl-CoA => H+ + ADP + Phosphate + D-methylmalonyl-CoA in the cytosol. Propanoyl-CoA:carbon-dioxide ligase (ADP-forming) (EC 6.4.1.3), encoded by NZ_CP016211_1_14590056_14588518 or NZ_CP016211_1_15134941_15133583 or NZ_CP016211_1_2610312_2608828 or NZ_CP016211_1_9509500_9507977. KEGG R01859; MetaNetX MNXR103100.
- L-methylmalonyl-CoA <=> D-methylmalonyl-CoA in the cytosol. Methylmalonyl-CoA epimerase (EC 5.1.99.1), no gene assigned. KEGG R02765; MetaNetX MNXR101657.
- 3-Hydroxypropanoyl-CoA <=> H2O + Acrylyl-CoA in the cytosol. 3-Hydroxypropionyl-CoA hydro-lyase (EC 4.2.1.17), encoded by NZ_CP016211_1_11580693_11578555 or NZ_CP016211_1_3588339_3586228. KEGG R03045; MetaNetX MNXR100691.
- Acetyl-CoA + carboxybiotin => Malonyl-CoA + BIOT in the cytosol. Acetyl-CoA carbon-dioxide ligase (EC 2.1.3.15), encoded by NZ_CP016211_1_10719149_10720075 and NZ_CP016211_1_7472424_7471657.
- 4 H+ + ATP + H2CO3 + Butyryl-CoA => ADP + Phosphate + Ethylmalonyl-CoA in the cytosol. butanoyl-CoA:carbon-dioxide ligase (ADP-forming) (EC 6.4.1.3), encoded by NZ_CP016211_1_14590056_14588518 or NZ_CP016211_1_15134941_15133583 or NZ_CP016211_1_2610312_2608828 or NZ_CP016211_1_9509500_9507977. KEGG R08924; MetaNetX MNXR112415.
- H+ + NADPH + 3-Oxopropanoate => NADP + Hydracrylic acid in the cytosol. 3-hydroxypropionate:NADP+ oxidoreductase (EC 1.1.1.298), encoded by NZ_CP016211_1_5930545_5929964.
- ATP + H2CO3 + Holo-[carboxylase] => H+ + ADP + Phosphate + Carboxybiotin-carboxyl-carrier protein in the cytosol. biotin-carboxyl-carrier-protein:carbon-dioxide ligase (ADP-forming) (EC 6.3.4.14), encoded by NZ_CP016211_1_15050100_15051476 or NZ_CP016211_1_2049668_2051005 or NZ_CP016211_1_6063235_6064557 or NZ_CP016211_1_7352299_7350905. KEGG R04385; MetaNetX MNXR96330.
- Acetyl-CoA + Carboxybiotin-carboxyl-carrier protein => Malonyl-CoA + Holo-[carboxylase] in the cytosol. Acetyl-CoA:carbon-dioxide ligase (ADP-forming) (EC 2.1.3.15), encoded by NZ_CP016211_1_10719149_10720075 and NZ_CP016211_1_7472424_7471657. KEGG R04386; MetaNetX MNXR95220.

Genes: NZ_CP016211_1_11260845_11261948, NZ_CP016211_1_11920828_11922000, NZ_CP016211_1_5600008_5598728, NZ_CP016211_1_15299171_15297720, NZ_CP016211_1_1650871_1652901, NZ_CP016211_1_14590056_14588518, NZ_CP016211_1_15134941_15133583, NZ_CP016211_1_2610312_2608828, NZ_CP016211_1_9509500_9507977, NZ_CP016211_1_11580693_11578555, NZ_CP016211_1_3588339_3586228, NZ_CP016211_1_10719149_10720075, NZ_CP016211_1_7472424_7471657, NZ_CP016211_1_15050100_15051476, NZ_CP016211_1_2049668_2051005, NZ_CP016211_1_6063235_6064557, NZ_CP016211_1_7352299_7350905, NZ_CP016211_1_5930545_5929964